TCA cycle, glyoxylate bypass in Breoghania L-A4

Genome GCF_003432385.1 (Alphaproteobacteria); 1 of 2 orthologous groups present.

- AceB, Malate synthase (COG2225; EC 2.3.3.9): D1F64_RS08205 (WP_117412045.1, 718 aa)
Not found in this genome: AceA (COG2224)
